# Folate biosynthesis - Methanosphaera sp. ISO3-F5
KEGG pathway meis00790
Organism: Methanosphaera sp. ISO3-F5 (Prokaryotes > Archaea > Methanobacteriota > Methanosphaera)
The steps and any description are KEGG's general ones. This genome's genes are matched to them by orthology.
Class: Metabolism > Metabolism of cofactors and vitamins

## Reactions
* 7,8-Dihydroneopterin => 6-(Hydroxymethyl)-7,8-dihydropterin. 7,8-Dihydroneopterin <=> Glycolaldehyde + 6-(Hydroxymethyl)-7,8-dihydropterin (R03504, EC 4.1.2.25). Catalysed by dihydroneopterin aldolase: PXD04_00110.
* 6-(Hydroxymethyl)-7,8-dihydropterin => 6-Hydroxymethyl-7,8-dihydropterin diphosphate. ATP + 6-(Hydroxymethyl)-7,8-dihydropterin <=> AMP + 6-Hydroxymethyl-7,8-dihydropterin diphosphate (R03503, EC 2.7.6.3). Catalysed by 2-amino-4-hydroxy-6-hydroxymethyldihydropteridine diphosphokinase: PXD04_06125.
* 7,8-Dihydroneopterin 3'-triphosphate => 6-Carboxy-5,6,7,8-tetrahydropterin. 7,8-Dihydroneopterin 3'-triphosphate + H2O <=> 6-Carboxy-5,6,7,8-tetrahydropterin + Acetaldehyde + Triphosphate (R09959, EC 4.1.2.50). Catalysed by 6-pyruvoyltetrahydropterin/6-carboxytetrahydropterin synthase: PXD04_02865.
* 6-Carboxy-5,6,7,8-tetrahydropterin => 7-Carboxy-7-carbaguanine. 6-Carboxy-5,6,7,8-tetrahydropterin <=> 7-Carboxy-7-carbaguanine + Ammonia (R10002, EC 4.3.99.3). Catalysed by 7-carboxy-7-deazaguanine synthase: PXD04_02860.
* 7-Carboxy-7-carbaguanine => 7-Cyano-7-carbaguanine. 2 ATP + Ammonia + 7-Carboxy-7-carbaguanine <=> 2 AMP + 2 Diphosphate + 7-Cyano-7-carbaguanine (R09978, EC 6.3.4.20). Catalysed by 7-cyano-7-deazaguanine synthase: queC (PXD04_01775).
* 7,8-Dihydroneopterin 3'-triphosphate => 6-Pyruvoyltetrahydropterin. 7,8-Dihydroneopterin 3'-triphosphate <=> 6-Pyruvoyltetrahydropterin + Triphosphate (R04286, EC 4.2.3.12). Catalysed by 6-pyruvoyltetrahydropterin/6-carboxytetrahydropterin synthase: PXD04_02865.
* GTP => 7,8-Dihydroneopterin 2',3'-cyclic phosphate. GTP + H2O <=> 7,8-Dihydroneopterin 2',3'-cyclic phosphate + Formate + Diphosphate (R10348, EC 3.5.4.39). Catalysed by GTP cyclohydrolase IV: mptA (PXD04_05270).
* 7,8-Dihydromethanopterin => 5,6,7,8-Tetrahydromethanopterin. 5,6,7,8-Tetrahydromethanopterin + Acceptor <=> 7,8-Dihydromethanopterin + Reduced acceptor (R10802, EC 1.5.99.15). Catalysed by dihydromethanopterin reductase (acceptor): PXD04_03120.
* 5-Phospho-alpha-D-ribose 1-diphosphate + 4-Hydroxybenzoate => 4-(beta-D-Ribofuranosyl)phenol 5'-phosphate. 5-Phospho-alpha-D-ribose 1-diphosphate + 4-Hydroxybenzoate <=> 4-(beta-D-Ribofuranosyl)phenol 5'-phosphate + CO2 + Diphosphate (R11102, EC 2.4.2.54). Catalysed by beta-ribofuranosylaminobenzene 5'-phosphate synthase: PXD04_05675.
